D-alanine biosynthesis in Streptomyces qinzhouensis

Class: Amino-acid biosynthesis. Proteins placed by automatic annotation (unreviewed entries).

Sub-pathway: D-alanine from L-alanine
Step 1 of 1: alanine racemase (EC 5.1.1.1). Genes: FQU76_20940 (A0A5B8J9S6)
  L-alanine = D-alanine [RHEA:20249]
